Organism: Spongiactinospora gelatinilytica. Proteins placed by automatic annotation (unreviewed entries).

Member: N-acylneuraminate cytidylyltransferase (EC 2.7.7.43). Genes: C1I98_07305 (A0A2W2HKG5)
  an N-acylneuraminate + CTP = a CMP-N-acyl-beta-neuraminate + diphosphate [RHEA:11344]

Pathway: N-acetylneuraminate metabolism (amino-sugar metabolism) in Spongiactinospora gelatinilytica.
